Organism: Qipengyuania vulgaris. Proteins placed by automatic annotation (unreviewed entries).

Sub-pathway: glutaryl-CoA from L-lysine
Step 6 of 6: dihydrolipoyllysine-residue succinyltransferase (EC 2.3.1.61). Genes: odhB (GRI69_12430, A0A844XSG5)
  N(6)-[(R)-dihydrolipoyl]-L-lysyl-[protein] + succinyl-CoA = N(6)-[(R)-S(8)-succinyldihydrolipoyl]-L-lysyl-[protein] + CoA [RHEA:15213]

Pathway: L-lysine degradation via saccharopine pathway (amino-acid degradation) in Qipengyuania vulgaris.
